Betaine biosynthesis via choline pathway in Vreelandella hamiltonii

Class: Amine and polyamine biosynthesis. Proteins placed by automatic annotation (unreviewed entries).

Sub-pathway: betaine from betaine aldehyde
Step 1 of 1: betaine-aldehyde dehydrogenase (EC 1.2.1.8); choline dehydrogenase (EC 1.1.99.1). Genes: betA (GCM10007157_29100, A0A8H9M1R0)
  betaine aldehyde + NAD(+) + H2O = glycine betaine + NADH + 2 H(+) [RHEA:15305]
  choline + A = betaine aldehyde + AH2 [RHEA:17433]
Step 1 of 1: betaine-aldehyde dehydrogenase (EC 1.2.1.8). Genes: betB (GCM10007157_29090, A0A8H9LYD5)
  betaine aldehyde + NAD(+) + H2O = glycine betaine + NADH + 2 H(+) [RHEA:15305]
  betaine aldehyde + NADP(+) + H2O = glycine betaine + NADPH + 2 H(+) [RHEA:30067]

Not placed at a step:
Other members. Genes: betI (GCM10007157_29080, A0A8H9M0X5)
